Metabolism of water-soluble vitamins and cofactors

Organism: Saccharomyces cerevisiae
Source: Reactome R-SCE-196849; GO: water-soluble vitamin biosynthetic process (GO:0042364)

Inferred computationally, by protein orthology, from the curated human pathway; names of forms and residue numbers follow that pathway's proteins.

Parent pathway: Metabolism of vitamins and cofactors
Contains the pathways:
- Metabolism of folate and pterines
- Vitamin C (ascorbate) metabolism
- Vitamin B6 activation to pyridoxal phosphate
- Nicotinate metabolism
- Cobalamin (Cbl, vitamin B12) transport and metabolism
- Molybdenum cofactor biosynthesis
- Vitamin B1 (thiamin) metabolism
- Vitamin B2 (riboflavin) metabolism
- Vitamin B5 (pantothenate) metabolism
- Biotin transport and metabolism

Participating genes (sub-pathways included) (44): ACC1, ADE3, BNA6, BPL1, BPT1, BUD16, CAB1, CAB2, CAB3, CAB4, CAB5, CYB5, DFR1, FAD1, FAU1, FLX1, FMN1, LEU5, MET13, MET7, MIS1, NFS1, NMA1, NMA2, NNR1, NNR2, NPP1, NPP2, NPY1, NRK1, PDX3, PYC1, QNS1, SHM1, SHM2, THI80, TPC1, UBA4, UGO1, UTR1, VPS73, YBR241C, YCF1, YJL163C